Pathway: Pyrimidine metabolism - Streptomyces anulatus
KEGG pathway sanl00240
Organism: Streptomyces anulatus (Prokaryotes > Bacteria > Actinomycetota > Streptomyces)
Projected from a reference pathway through KEGG orthologs, so not all of it need apply to this organism.
Only part of this genome's gene assignments is listed here.
Class: Metabolism > Nucleotide metabolism

[Pyrimidine deoxyribonucleotide biosynthesis, UDP => dTTP (module M00938, complete in this genome)]
1. UDP => dUDP. dUDP + Thioredoxin disulfide + H2O <=> Thioredoxin + UDP (R02018, EC 1.17.4.1). Catalysed by ribonucleoside-diphosphate reductase alpha chain: KZO11_25460, KZO11_28500; ribonucleoside-diphosphate reductase beta chain: KZO11_25455.
2. dUDP <=> dUTP. ATP + dUDP <=> ADP + dUTP (R02331, EC 2.7.4.6). Catalysed by nucleoside-diphosphate kinase: ndk (KZO11_10935).
3. dUTP => dUMP. dUTP + H2O <=> dUMP + Diphosphate (R02100, EC 3.6.1.23). Catalysed by dUTP diphosphatase: dut (KZO11_28790).
4. dUMP => dTMP. 5,10-Methylenetetrahydrofolate + dUMP + NADPH + H+ <=> Tetrahydrofolate + dTMP + NADP+ (R06613, EC 2.1.1.148). Catalysed by thymidylate synthase (FAD): thyX (KZO11_28205).
5. dTMP => dTDP. ATP + dTMP <=> ADP + dTDP (R02094, EC 2.7.4.9). Catalysed by dTMP kinase: tmk (KZO11_20435).
6. dTDP <=> dTTP. ATP + dTDP <=> ADP + dTTP (R02093, EC 2.7.4.6). Catalysed by nucleoside-diphosphate kinase: ndk.

[Pyrimidine ribonucleotide biosynthesis, UMP => UDP/UTP,CDP/CTP (module M00052, complete in this genome)]
1. UMP <=> UDP. ATP + UMP <=> ADP + UDP (R00158, EC 2.7.4.22). Catalysed by uridylate kinase: pyrH (KZO11_27700).
2. UDP <=> UTP. ATP + UDP <=> ADP + UTP (R00156, EC 2.7.4.6). Catalysed by nucleoside-diphosphate kinase: ndk.
3. UTP => CTP. ATP + UTP + Ammonia <=> ADP + Orthophosphate + CTP (R00571, EC 6.3.4.2). Catalysed by CTP synthase: KZO11_06390. Alternatively: ATP + UTP + L-Glutamine + H2O <=> ADP + Orthophosphate + CTP + L-Glutamate (R00573, EC 6.3.4.2). Catalysed by CTP synthase: KZO11_06390.
4. CTP <=> CDP. ATP + CDP <=> ADP + CTP (R00570, EC 2.7.4.6). Catalysed by nucleoside-diphosphate kinase: ndk.

[Deoxyribonucleotide biosynthesis, ADP/GDP/CDP/UDP => dATP/dGTP/dCTP/dUTP (module M00053, complete in this genome)]
1. ADP => dADP. dADP + Thioredoxin disulfide + H2O <=> Thioredoxin + ADP (R02017, EC 1.17.4.1). Catalysed by ribonucleoside-diphosphate reductase alpha chain: KZO11_25460, KZO11_28500; ribonucleoside-diphosphate reductase beta chain: KZO11_25455.
2. dADP => dATP. ATP + dADP <=> ADP + dATP (R01137, EC 2.7.4.6). Catalysed by nucleoside-diphosphate kinase: ndk.
3. New starting compound: GDP => dGDP. dGDP + Thioredoxin disulfide + H2O <=> GDP + Thioredoxin (R02019, EC 1.17.4.1). Catalysed by ribonucleoside-diphosphate reductase alpha chain: KZO11_25460, KZO11_28500; ribonucleoside-diphosphate reductase beta chain: KZO11_25455.
4. dGDP => dGTP. ATP + dGDP <=> ADP + dGTP (R01857, EC 2.7.4.6). Catalysed by nucleoside-diphosphate kinase: ndk.
5. New starting compound: CDP => dCDP. dCDP + Thioredoxin disulfide + H2O <=> Thioredoxin + CDP (R02024, EC 1.17.4.1). Catalysed by ribonucleoside-diphosphate reductase alpha chain: KZO11_25460, KZO11_28500; ribonucleoside-diphosphate reductase beta chain: KZO11_25455.
6. dCDP <=> dCTP. ATP + dCDP <=> ADP + dCTP (R02326, EC 2.7.4.6). Catalysed by nucleoside-diphosphate kinase: ndk.
7. New starting compound: UDP => dUDP. Reaction R02018 (KZO11_25460, KZO11_28500, KZO11_25455), as in step 1 of module M00938.
8. dUDP <=> dUTP. Reaction R02331 (ndk), as in step 2 of module M00938.

[De novo pyrimidine biosynthesis, glutamine (+ PRPP) => UMP (module M00051, partly present)]
1. L-Glutamine => Carbamoyl phosphate. 2 ATP + L-Glutamine + HCO3- + H2O <=> 2 ADP + Orthophosphate + L-Glutamate + Carbamoyl phosphate (R00575, EC 6.3.5.5). Catalysed by carbamoyl-phosphate synthase large subunit: carB (KZO11_04760); carbamoyl-phosphate synthase small subunit: carA (KZO11_04765).
2. Carbamoyl phosphate => N-Carbamoyl-L-aspartate. Carbamoyl phosphate + L-Aspartate <=> Orthophosphate + N-Carbamoyl-L-aspartate (R01397, EC 2.1.3.2). Catalysed by aspartate carbamoyltransferase catalytic subunit: KZO11_04780.
3. N-Carbamoyl-L-aspartate <=> (S)-Dihydroorotate. (S)-Dihydroorotate + H2O <=> N-Carbamoyl-L-aspartate (R01993, EC 3.5.2.3). Catalysed by dihydroorotase: KZO11_04775.
4. (S)-Dihydroorotate <=> Orotate. (S)-Dihydroorotate + Quinone <=> Orotate + Hydroquinone (R01868, EC 1.3.5.2). Catalysed by dihydroorotate dehydrogenase: KZO11_04755.
5. Orotate + 5-Phospho-alpha-D-ribose 1-diphosphate <=> Orotidine 5'-phosphate. Orotidine 5'-phosphate + Diphosphate <=> Orotate + 5-Phospho-alpha-D-ribose 1-diphosphate (R01870, EC 2.4.2.10). Catalysed by orotate phosphoribosyltransferase: pyrE (KZO11_19225).
6. Orotidine 5'-phosphate => UMP. Orotidine 5'-phosphate <=> UMP + CO2 (R00965, EC 4.1.1.23). Catalysed by orotidine-5'-phosphate decarboxylase: pyrF (KZO11_04750).

[Pyrimidine degradation, uracil => beta-alanine, thymine => 3-aminoisobutanoate (module M00046, partly present)]
1. Uracil <=> 5,6-Dihydrouracil. Reaction R00978 or R00977.
2. 5,6-Dihydrouracil <=> 3-Ureidopropionate. 5,6-Dihydrouracil + H2O <=> 3-Ureidopropionate (R02269, EC 3.5.2.2). Catalysed by dihydropyrimidinase: hydA (KZO11_31180).
3. 3-Ureidopropionate => beta-Alanine. 3-Ureidopropionate + H2O <=> beta-Alanine + CO2 + Ammonia (R00905, EC 3.5.1.6). Catalysed by beta-ureidopropionase: KZO11_31165; beta-ureidopropionase / N-carbamoyl-L-amino-acid hydrolase: KZO11_13595.
4. New starting compound: Thymine <=> (R)-5,6-Dihydrothymine. Reaction R01415 or R11026.
5. (R)-5,6-Dihydrothymine <=> (R)-3-Ureidoisobutyrate. (R)-5,6-Dihydrothymine + H2O <=> (R)-3-Ureidoisobutyrate (R03055, EC 3.5.2.2). Catalysed by dihydropyrimidinase: hydA.
6. (R)-3-Ureidoisobutyrate => (R)-3-Amino-2-methylpropanoate. (R)-3-Ureidoisobutyrate + H2O <=> (R)-3-Amino-2-methylpropanoate + CO2 + Ammonia (R04666, EC 3.5.1.6). Catalysed by beta-ureidopropionase: KZO11_31165; beta-ureidopropionase / N-carbamoyl-L-amino-acid hydrolase: KZO11_13595.

[Further reactions]
Uracil => UMP. UMP + Diphosphate <=> Uracil + 5-Phospho-alpha-D-ribose 1-diphosphate (R00966, EC 2.4.2.9). Catalysed by uracil phosphoribosyltransferase: upp (KZO11_17095); pyrimidine operon attenuation protein / uracil phosphoribosyltransferase: pyrR (KZO11_04785).
UMP => Uridine. UMP + H2O <=> Uridine + Orthophosphate (R00963, EC 3.1.3.5). Catalysed by 5'-nucleotidase: KZO11_01950, KZO11_16260; 5'-nucleotidase: KZO11_12305.
Uracil <=> Pseudouridine 5'-phosphate. Uracil + D-Ribose 5-phosphate <=> Pseudouridine 5'-phosphate + H2O (R01055, EC 4.2.1.70). Catalysed by pseudouridylate synthase: KZO11_07295.
dUMP => dUDP. ATP + dUMP <=> ADP + dUDP (R02098, EC 2.7.4.9). Catalysed by dTMP kinase: tmk.
dUMP => Deoxyuridine. dUMP + H2O <=> Deoxyuridine + Orthophosphate (R02102, EC 3.1.3.5). Catalysed by 5'-nucleotidase: KZO11_01950, KZO11_16260; 5'-nucleotidase: KZO11_12305.
Deoxyuridine => dUMP. ATP + Deoxyuridine <=> ADP + dUMP (R02099, EC 2.7.1.21). Catalysed by thymidine kinase: KZO11_28705.
Deoxyuridine <=> Uracil. Deoxyuridine + Orthophosphate <=> Uracil + 2-Deoxy-D-ribose 1-phosphate (R02484, EC 2.4.2.4). Catalysed by thymidine phosphorylase: KZO11_23590.
dTMP => Thymidine. dTMP + H2O <=> Thymidine + Orthophosphate (R01569, EC 3.1.3.5). Catalysed by 5'-nucleotidase: KZO11_01950, KZO11_16260; 5'-nucleotidase: KZO11_12305.
Thymidine => dTMP. ATP + Thymidine <=> ADP + dTMP (R01567, EC 2.7.1.21). Catalysed by thymidine kinase: KZO11_28705.
Thymidine <=> Thymine + 2-Deoxy-D-ribose 1-phosphate. Thymidine + Orthophosphate <=> Thymine + 2-Deoxy-D-ribose 1-phosphate (R01570, EC 2.4.2.4). Catalysed by thymidine phosphorylase: KZO11_23590.
Cytosine => Uracil. Cytosine + H2O <=> Uracil + Ammonia (R00974, EC 3.5.4.1). Catalysed by cytosine/creatinine deaminase: KZO11_22410.
CMP => Cytidine. CMP + H2O <=> Cytidine + Orthophosphate (R00511, EC 3.1.3.5). Catalysed by 5'-nucleotidase: KZO11_01950, KZO11_16260; 5'-nucleotidase: KZO11_12305.
CMP <=> CDP. ATP + CMP <=> ADP + CDP (R00512, EC 2.7.4.25). Catalysed by CMP/dCMP kinase: cmk (KZO11_06300).
dCMP => Deoxycytidine. dCMP + H2O <=> Deoxycytidine + Orthophosphate (R01664, EC 3.1.3.5). Catalysed by 5'-nucleotidase: KZO11_01950, KZO11_16260; 5'-nucleotidase: KZO11_12305.
dCMP <=> dCDP. ATP + dCMP <=> ADP + dCDP (R01665, EC 2.7.4.25). Catalysed by CMP/dCMP kinase: cmk.
2'-Deoxy-5-hydroxymethylcytidine-5'-diphosphate => 2'-Deoxy-5-hydroxymethylcytidine-5'-triphosphate. 2'-Deoxy-5-hydroxymethylcytidine-5'-diphosphate + ATP <=> 2'-Deoxy-5-hydroxymethylcytidine-5'-triphosphate + ADP (R00139, EC 2.7.4.6). Catalysed by nucleoside-diphosphate kinase: ndk.
Deoxycytidine => Deoxyuridine. Deoxycytidine + H2O <=> Deoxyuridine + Ammonia (R02485, EC 3.5.4.5). Catalysed by cytidine deaminase: KZO11_23585.
dCTP => dUTP. dCTP + H2O <=> dUTP + Ammonia (R02325, EC 3.5.4.13). Catalysed by dCTP deaminase: dcd (KZO11_19115).
Cytidine => Uridine. Cytidine + H2O <=> Uridine + Ammonia (R01878, EC 3.5.4.5). Catalysed by cytidine deaminase: KZO11_23585.
5-Methylcytosine => Thymine. 5-Methylcytosine + H2O <=> Thymine + Ammonia (R01411, EC 3.5.4.1). Catalysed by cytosine/creatinine deaminase: KZO11_22410.
2',3'-Cyclic UMP => 3'-UMP. 2',3'-Cyclic UMP + H2O <=> 3'-UMP (R03538, EC 3.1.4.16). Catalysed by 2',3'-cyclic-nucleotide 2'-phosphodiesterase / 3'-nucleotidase: KZO11_07485.
3'-UMP => Uridine. 3'-UMP + H2O <=> Uridine + Orthophosphate (R01877, EC 3.1.3.6). Catalysed by 2',3'-cyclic-nucleotide 2'-phosphodiesterase / 3'-nucleotidase: KZO11_07485.
2',3'-Cyclic CMP => 3'-CMP. 2',3'-Cyclic CMP + H2O <=> 3'-CMP (R03929, EC 3.1.4.16). Catalysed by 2',3'-cyclic-nucleotide 2'-phosphodiesterase / 3'-nucleotidase: KZO11_07485.
3'-CMP => Cytidine. 3'-CMP + H2O <=> Cytidine + Orthophosphate (R02370, EC 3.1.3.6). Catalysed by 2',3'-cyclic-nucleotide 2'-phosphodiesterase / 3'-nucleotidase: KZO11_07485.

[Modules complete in this genome]
Pyrimidine ribonucleotide biosynthesis, UMP => UDP/UTP,CDP/CTP (M00052)
Deoxyribonucleotide biosynthesis, ADP/GDP/CDP/UDP => dATP/dGTP/dCTP/dUTP (M00053)
Pyrimidine deoxyribonucleotide biosynthesis, UDP => dTTP (M00938)
